Pentose phosphate pathway in Salipiger mucosus DSM 16094

Class: Carbohydrate degradation. Proteins placed by automatic annotation (unreviewed entries).

Sub-pathway: D-ribose 5-phosphate from D-ribulose 5-phosphate (non-oxidative stage)
Step 1 of 1: ribose-5-phosphate isomerase (EC 5.3.1.6). Genes: rpiA (Salmuc_04436, S9QGV5)
  aldehydo-D-ribose 5-phosphate = D-ribulose 5-phosphate [RHEA:14657]

Sub-pathway: D-glyceraldehyde 3-phosphate and beta-D-fructose 6-phosphate from D-ribose 5-phosphate and D-xylulose 5-phosphate (non-oxidative stage)
Step 2 of 3: transaldolase (EC 2.2.1.2). Genes: tal (Salmuc_01207, S9S994)
  D-sedoheptulose 7-phosphate + D-glyceraldehyde 3-phosphate = D-erythrose 4-phosphate + beta-D-fructose 6-phosphate [RHEA:17053]

Sub-pathway: D-ribulose 5-phosphate from D-glucose 6-phosphate (oxidative stage)
Step 1 of 3: glucose-6-phosphate dehydrogenase (NADP(+)) (EC 1.1.1.49); glucose-6-phosphate dehydrogenase [NAD(P)(+)] (EC 1.1.1.363). Genes: zwf (Salmuc_03580, S9RK29)
  D-glucose 6-phosphate + NADP(+) = 6-phospho-D-glucono-1,5-lactone + NADPH + H(+) [RHEA:15841]
Step 2 of 3: 6-phosphogluconolactonase (EC 3.1.1.31). Genes: pgl (Salmuc_03581, S9QAS1)
  6-phospho-D-glucono-1,5-lactone + H2O = 6-phospho-D-gluconate + H(+) [RHEA:12556]
Step 3 of 3: phosphogluconate dehydrogenase (NADP(+)-dependent, decarboxylating) (EC 1.1.1.44). Genes: Salmuc_01892 (S9S6G5)
  6-phospho-D-gluconate + NADP(+) = D-ribulose 5-phosphate + CO2 + NADPH [RHEA:10116]
